Protoheme biosynthesis in Asticcacaulis excentricus CB 48

Class: Porphyrin-containing compound metabolism. Proteins placed by automatic annotation (unreviewed entries).

Sub-pathway: protoheme from protoporphyrin-IX
Step 1 of 1: protoporphyrin ferrochelatase (EC 4.98.1.1); coproporphyrin ferrochelatase (EC 4.99.1.9). Genes: hemH (Astex_0145, E8RNT3)
  heme b + 2 H(+) = protoporphyrin IX + Fe(2+) [RHEA:22584]
  Fe-coproporphyrin III + 2 H(+) = coproporphyrin III + Fe(2+) [RHEA:49572]
